A KEGG organism pathway
Organism: Enterococcus devriesei (Prokaryotes > Bacteria > Bacilli > Enterococcus)
Projected from a reference pathway through KEGG orthologs, so not all of it need apply to this organism.
Only part of this genome's gene assignments is listed here.

Reactions:
- Carbamoyl phosphate => Carbamate. ATP + Carbamate <=> ADP + Carbamoyl phosphate (R01395, EC 2.7.2.2). Catalysed by carbamate kinase: arcC (AAEO79_16140).
- Ammonia => L-Glutamine. ATP + L-Glutamate + Ammonia <=> ADP + Orthophosphate + L-Glutamine (R00253, EC 6.3.1.2). Catalysed by glutamine synthetase: glnA (AAEO79_04580).
- L-Glutamate <=> Ammonia. L-Glutamate + NADP+ + H2O <=> 2-Oxoglutarate + Ammonia + NADPH + H+ (R00248, EC 1.4.1.13, 1.4.1.4). Catalysed by glutamate dehydrogenase (NADP+): gdhA (AAEO79_07785); glutamate synthase (NADPH) large chain: gltB (AAEO79_09010); glutamate synthase (NADPH) small chain: gltA (AAEO79_06965), AAEO79_09005.
- L-Glutamine => L-Glutamate. 2 L-Glutamate + NADP+ <=> L-Glutamine + 2-Oxoglutarate + NADPH + H+ (R00114, EC 1.4.1.13). Catalysed by glutamate synthase (NADPH) large chain: gltB; glutamate synthase (NADPH) small chain: gltA, AAEO79_09005.
- CO2 => HCO3-. HCO3- + H+ <=> CO2 + H2O (R10092, EC 4.2.1.1). Catalysed by carbonic anhydrase: AAEO79_16075; carbonic anhydrase: AAEO79_02795.

This pathway is Nitrogen metabolism - Enterococcus devriesei.
KEGG pathway ede00910
Class: Metabolism > Energy metabolism

The biological process of the nitrogen cycle is a complex interplay among different microorganisms catalyzing different reactions, where nitrogen is found in various oxidation states ranging from +5 in nitrate to -3 in ammonia. The core nitrogen cycle involves four reduction pathways and two oxidation pathways. Nitrogen fixation is the process of reducing atmospheric molecular nitrogen to ammonia, a biologically useful reduced form incorporated into amino acids and other vital compounds. The ability of fixing atmospheric nitrogen by the nitrogenase enzyme complex is present in restricted prokaryotes (diazotrophs). The other reduction pathways are assimilatory nitrate reduction and dissimilatory nitrate reduction both for conversion to ammonia, and denitrification. Denitrification is a respiration in which nitrate or nitrite is reduced as a terminal electron acceptor under low oxygen or anoxic conditions, producing gaseous nitrogen compounds (N2, NO and N2O) to the atmosphere. The two oxidation pathways are nitrification and anaerobic ammonium oxidation (anammox). Nitrification is the oxidation of ammonia (NH3) with oxygen into nitrite followed by the oxidation of nitrite into nitrate. The first step is performed by ammonia-oxidizing microorganisms (e.g., Nitrosomonas and Nitrosococcus) and the second step by nitrite-oxidizing microorganisms (e.g., Nitrobacter). Anammox is a biochemical process of oxidizing ammonium (NH4+) into dinitrogen gas (N2) using nitrite as an electron acceptor. It occurs in the anammoxosome, a membrane bound compartment inside the cytoplasm, of anammox bacteria (e.g., Planctomycetes).
